Amino sugar and nucleotide sugar metabolism - Lingula anatina
KEGG pathway lak00520
Organism: Lingula anatina (Eukaryotes > Animals > other Protostomes > Brachiopoda)
The steps and any description are KEGG's general ones. This genome's genes are matched to them by orthology.
Class: Metabolism > Glycan biosynthesis and metabolism

## UDP-GlcNAc biosynthesis, eukaryotes, Fru-6P => UDP-GlcNAc (module M00892, complete in this genome)
1) D-Fructose 6-phosphate => D-Glucosamine 6-phosphate. L-Glutamine + D-Fructose 6-phosphate <=> L-Glutamate + D-Glucosamine 6-phosphate (R00768, EC 2.6.1.16). Catalysed by glutamine---fructose-6-phosphate transaminase (isomerizing): 106168234.
2) D-Glucosamine 6-phosphate => N-Acetyl-D-glucosamine 6-phosphate. Acetyl-CoA + D-Glucosamine 6-phosphate <=> CoA + N-Acetyl-D-glucosamine 6-phosphate (R02058, EC 2.3.1.4). Catalysed by glucosamine-phosphate N-acetyltransferase: 106176660, 106176661.
3) N-Acetyl-D-glucosamine 6-phosphate <=> N-Acetyl-alpha-D-glucosamine 1-phosphate (R08193, EC 5.4.2.3). Catalysed by phosphoacetylglucosamine mutase: 106166309, 106175763.
4) N-Acetyl-alpha-D-glucosamine 1-phosphate => UDP-N-acetyl-alpha-D-glucosamine. UTP + N-Acetyl-alpha-D-glucosamine 1-phosphate <=> Diphosphate + UDP-N-acetyl-alpha-D-glucosamine (R00416, EC 2.7.7.23). Catalysed by UDP-N-acetylglucosamine/UDP-N-acetylgalactosamine diphosphorylase: 106173092.

## UDP-Glc biosynthesis, Glc => UDP-Glc (module M00549, complete in this genome)
1) alpha-D-Glucose => alpha-D-Glucose 6-phosphate. ATP + alpha-D-Glucose <=> ADP + alpha-D-Glucose 6-phosphate (R01786, EC 2.7.1.1). Catalysed by hexokinase: 106159237, 106159903, 106171988.
2) alpha-D-Glucose 6-phosphate <=> D-Glucose 1-phosphate. D-Glucose 1-phosphate <=> alpha-D-Glucose 6-phosphate (R00959, EC 5.4.2.2). Catalysed by phosphoglucomutase: LOC106180121 (106180121); phosphoglucomutase / phosphopentomutase: 106168905, 106173349.
3) D-Glucose 1-phosphate <=> UDP-glucose. UTP + D-Glucose 1-phosphate <=> Diphosphate + UDP-glucose (R00289, EC 2.7.7.9). Catalysed by UTP--glucose-1-phosphate uridylyltransferase: 106172757.

## GDP-Man biosynthesis, Man => GDP-Man (module M01015, complete in this genome)
1) D-Mannose => D-Mannose 6-phosphate. ATP + D-Mannose <=> ADP + D-Mannose 6-phosphate (R01326, EC 2.7.1.1). Catalysed by hexokinase: 106159237, 106159903, 106171988.
2) D-Mannose 6-phosphate <=> D-Mannose 1-phosphate (R01818, EC 5.4.2.8). Catalysed by phosphomannomutase: 106153804, 106181182.
3) D-Mannose 1-phosphate <=> GDP-mannose. GTP + D-Mannose 1-phosphate <=> Diphosphate + GDP-mannose (R00885, EC 2.7.7.13). Catalysed by mannose-1-phosphate guanylyltransferase: 106152870, 106166896, 106179290.

## UDP-Gal biosynthesis, Gal => UDP-Gal (module M00554, complete in this genome)
1) alpha-D-Galactose => alpha-D-Galactose 1-phosphate. ATP + alpha-D-Galactose <=> ADP + alpha-D-Galactose 1-phosphate (R01092, EC 2.7.1.6). Catalysed by galactokinase: 106177621.
2) alpha-D-Galactose 1-phosphate <=> UDP-alpha-D-galactose. UDP-glucose + alpha-D-Galactose 1-phosphate <=> D-Glucose 1-phosphate + UDP-alpha-D-galactose (R00955, EC 2.7.7.12). Catalysed by UDPglucose--hexose-1-phosphate uridylyltransferase: 106168962.

## GDP-L-Fuc biosynthesis, L-Fuc => GDP-L-Fuc (module M01001, complete in this genome)
1) L-Fucose => L-Fucose 1-phosphate. ATP + L-Fucose <=> ADP + L-Fucose 1-phosphate (R03161, EC 2.7.1.52). Catalysed by fucokinase: 106156384, 106169504.
2) L-Fucose 1-phosphate <=> GDP-L-fucose. GTP + L-Fucose 1-phosphate <=> Diphosphate + GDP-L-fucose (R01951, EC 2.7.7.30). Catalysed by fucose-1-phosphate guanylyltransferase: 106168917.

## UDP-Xyl/L-Ara biosynthesis, UDP-Glc => UDP-Xyl => UDP-L-Ala (module M00997, partly present)
1) UDP-glucose => UDP-glucuronate. UDP-glucose + H2O + 2 NAD+ <=> UDP-glucuronate + 2 NADH + 2 H+ (R00286, EC 1.1.1.22). Catalysed by UDPglucose 6-dehydrogenase: 106179538.
2) UDP-glucuronate => UDP-D-xylose. UDP-glucuronate <=> UDP-D-xylose + CO2 (R01384, EC 4.1.1.35). Catalysed by UDP-glucuronate decarboxylase: 106180039.
3) UDP-D-xylose <=> UDP-L-arabinose. Reaction R01473. No gene is listed for this step.

## Further reactions
  N-Acetyl-alpha-D-galactosamine 1-phosphate <=> UDP-N-acetyl-D-galactosamine. UTP + N-Acetyl-alpha-D-galactosamine 1-phosphate <=> Diphosphate + UDP-N-acetyl-D-galactosamine (R10183, EC 2.7.7.83). Catalysed by UDP-N-acetylglucosamine/UDP-N-acetylgalactosamine diphosphorylase: 106173092.
  N-Acetyl-D-glucosamine => N-Acetyl-D-glucosamine 6-phosphate. ATP + N-Acetyl-D-glucosamine <=> ADP + N-Acetyl-D-glucosamine 6-phosphate (R01201, EC 2.7.1.59). Catalysed by N-acetylglucosamine kinase: 106170579, 106178866.
  D-Fructose 6-phosphate <=> D-Mannose 6-phosphate. D-Mannose 6-phosphate <=> D-Fructose 6-phosphate (R00772, EC 5.3.1.8). Catalysed by mannose-6-phosphate isomerase: 106157461, 106178737.
  UDP-glucose <=> UDP-alpha-D-galactose (R00291, EC 5.1.3.2). Catalysed by UDP-glucose 4-epimerase: LOC106170386 (106170386).
  D-Glucuronate => D-Glucuronate 1-phosphate. ATP + D-Glucuronate <=> ADP + D-Glucuronate 1-phosphate (R01476, EC 2.7.1.43). Catalysed by glucuronokinase: 106171370, 112041701.
  D-Glucosamine 6-phosphate => D-Fructose 6-phosphate. D-Glucosamine 6-phosphate + H2O <=> D-Fructose 6-phosphate + Ammonia (R00765, EC 3.5.99.6). Catalysed by glucosamine-6-phosphate deaminase: 106158100, 106174471.
  UDP-N-acetyl-alpha-D-glucosamine => Chitin. UDP-N-acetyl-alpha-D-glucosamine + Chitin <=> UDP + Chitin (R02335, EC 2.4.1.16). Catalysed by chitin synthase: 106150672, 106151889, 106151890, 106151906, 106157249, 106158697, 106158988, 106159002, 106161776, 106163037, 106163195, 106163421, 106165353, 106167634, 106170231, 106171524, 106175109, 106175224, 106176551, 106176561, 106176624, 106176913, 106176978, 106177697, 106178970.
  Chitin => N-Acetyl-D-glucosamine. Chitin + H2O <=> N-Acetyl-D-glucosamine + Chitin (R01206, EC 3.2.1.14). Catalysed by chitinase: 106152327, 106152764, 106154973, 106154974, 106154975, 106156014, 106156022, 106156023, 106158691, 106158782, 106158963, 106160399, 106160631, 106160632, 106161674, 106166121, 106166221, 106167949, 106168238, 106169677, 106170825, 106172678, 106172679, 106172831, 106174209, 106175122, 106176699, 106176742, 106181370, 106181379, 106181380, 112041667.
  N-Acetyl-D-glucosamine <=> N-Acetyl-D-mannosamine (R01207, EC 5.1.3.8). Catalysed by N-acylglucosamine 2-epimerase: 106153034, 106178935.
  N-Acetyl-D-glucosamine 6-phosphate => D-Glucosamine 6-phosphate. N-Acetyl-D-glucosamine 6-phosphate + H2O <=> D-Glucosamine 6-phosphate + Acetate (R02059, EC 3.5.1.25). Catalysed by N-acetylglucosamine-6-phosphate deacetylase: 106157704, 106160269.
  D-Glucosamine => D-Glucosamine 6-phosphate. ATP + D-Glucosamine <=> ADP + D-Glucosamine 6-phosphate (R01961, EC 2.7.1.1). Catalysed by hexokinase: 106159237, 106159903, 106171988.
  Chitin => Chitobiose. Chitin + H2O <=> Chitobiose + Chitin (R02334, EC 3.2.1.14). Catalysed by chitinase: 106152327, 106152764, 106154973, 106154974, 106154975, 106156014, 106156022, 106156023, 106158691, 106158782, 106158963, 106160399, 106160631, 106160632, 106161674, 106166121, 106166221, 106167949, 106168238, 106169677, 106170825, 106172678, 106172679, 106172831, 106174209, 106175122, 106176699, 106176742, 106181370, 106181379, 106181380, 112041667.
  Chitobiose => N-Acetyl-D-glucosamine. Chitobiose + H2O <=> 2 N-Acetyl-D-glucosamine (R00022, EC 3.2.1.52). Catalysed by hexosaminidase: 106155065, 106155086, 106171729, 106171732, 106178458.
  alpha-D-Glucose 6-phosphate <=> beta-D-Fructose 6-phosphate (R02740, EC 5.3.1.9). Catalysed by glucose-6-phosphate isomerase: 106151788.
  alpha-D-Glucose 6-phosphate <=> D-Fructose 6-phosphate (R13199, EC 5.3.1.9). Catalysed by glucose-6-phosphate isomerase: 106151788.
  D-Fructose => D-Fructose 6-phosphate. ATP + D-Fructose <=> ADP + D-Fructose 6-phosphate (R00760, EC 2.7.1.1). Catalysed by hexokinase: 106159237, 106159903, 106171988.
  N-Acetyl-D-galactosamine => N-Acetyl-alpha-D-galactosamine 1-phosphate. N-Acetyl-D-galactosamine + ATP <=> N-Acetyl-alpha-D-galactosamine 1-phosphate + ADP (R08967, EC 2.7.1.157). Catalysed by N-acetylgalactosamine kinase: 106158489.

## Modules complete in this genome
  UDP-Glc biosynthesis, Glc => UDP-Glc (M00549)
  UDP-Gal biosynthesis, Gal => UDP-Gal (M00554)
  UDP-GlcNAc biosynthesis, eukaryotes, Fru-6P => UDP-GlcNAc (M00892)
  UDP-GlcNAc biosynthesis, GlcNAc => UDP-GlcNAc (M01003)
  GDP-Man biosynthesis, Man => GDP-Man (M01015)
  GDP-L-Fuc biosynthesis, L-Fuc => GDP-L-Fuc (M01001)
  GDP-Man biosynthesis, Fru-6P => GDP-Man (M01000)
